16S rRNA modification in Turneriella parva DSM 21527

Genome GCF_000266885.1 (Spirochaetota); 11 of 16 orthologous groups present.

- RsmA, 16S rRNA A1518 and A1519 N6-dimethyltransferase RsmA/KsgA/DIM1 (COG0030; EC 2.1.1.182): TURPA_RS12815 (WP_014803733.1, 273 aa)
  adenosine(1518)/adenosine(1519) in 16S rRNA + 4 S-adenosyl-L-methionine = N(6)-dimethyladenosine(1518)/N(6)-dimethyladenosine(1519) in 16S rRNA + 4 S-adenosyl-L-homocysteine + 4 H(+)
- RsmB, 16S rRNA C967 or C1407 C5-methylase, RsmB/RsmF family (COG0144; EC 2.1.1.176): TURPA_RS21265 (WP_014801631.1, 386 aa)
  cytidine(967) in 16S rRNA + S-adenosyl-L-methionine = 5-methylcytidine(967) in 16S rRNA + S-adenosyl-L-homocysteine + H(+)
- RsmD, 16S rRNA G966 N2-methylase RsmD (COG0742; EC 2.1.1.171): TURPA_RS22100 (WP_014804076.1, 203 aa)
  guanosine(966) in 16S rRNA + S-adenosyl-L-methionine = N(2)-methylguanosine(966) in 16S rRNA + S-adenosyl-L-homocysteine + H(+)
- RsmE, 16S rRNA U1498 N3-methylase RsmE (COG1385; EC 2.1.1.193): TURPA_RS19290 (WP_014804946.1, 244 aa)
  uridine(1498) in 16S rRNA + S-adenosyl-L-methionine = N(3)-methyluridine(1498) in 16S rRNA + S-adenosyl-L-homocysteine + H(+)
- RsmG, 16S rRNA G527 N7-methylase RsmG (COG0357; EC 2.1.1.170): TURPA_RS14575 (WP_157210511.1, 496 aa), TURPA_RS22380 (WP_014805106.1, 302 aa)
  guanosine(527) in 16S rRNA + S-adenosyl-L-methionine = N(7)-methylguanosine(527) in 16S rRNA + S-adenosyl-L-homocysteine
- RmsH, 16S rRNA C1402 N4-methylase RsmH (COG0275; EC 2.1.1.199): TURPA_RS07025 (WP_281054982.1, 304 aa)
  cytidine(1402) in 16S rRNA + S-adenosyl-L-methionine = N(4)-methylcytidine(1402) in 16S rRNA + S-adenosyl-L-homocysteine + H(+)
- RsmI, 16S rRNA C1402 (ribose-2'-O) methylase RsmI (COG0313; EC 2.1.1.198): TURPA_RS18350 (WP_014804762.1, 229 aa)
  cytidine(1402) in 16S rRNA + S-adenosyl-L-methionine = 2'-O-methylcytidine(1402) in 16S rRNA + S-adenosyl-L-homocysteine + H(+)
- RimM, 16S rRNA maturation factor RimM (COG0806): TURPA_RS10425 (WP_014803268.1, 209 aa)
- RsuA, 16S rRNA U516 or 23S rRNA U2605 pseudouridylate synthase RsuA (COG1187; EC 5.4.99.19): TURPA_RS06830 (WP_014802561.1, 251 aa)
  uridine(516) in 16S rRNA = pseudouridine(516) in 16S rRNA
- YbeY, 16S rRNA maturation RNase YbeY (COG0319): TURPA_RS21210 (WP_014801433.1, 169 aa)
- RlmE, 16S rRNA U1369 methylase RlmE/FtsJ (COG0293): TURPA_RS14695 (WP_014804091.1, 306 aa)
Not found in this genome: RsmC (COG2813), IMP4 (COG2136), Nop10 (COG2260), Tsr3 (COG2042), GAR1 (COG3277)
